Cell Envelope Biosynthesis in Sphingomonas hankookensis CN3
Subsystem of EMBL GEMs Sphingomonas hankookensis CN3, a genome-scale metabolic model of Sphingomonas hankookensis CN3. It holds 111 reactions and 41 genes.
The model file names no subsystems; reactions are grouped by the subsystem or pathway that their identifiers have in BiGG, VMH, KEGG or MetaCyc, so a group may be only a fragment of its pathway.

reaction | equation | compartment | EC | gene rule | PMID
3OAR40: 3-oxoacyl-[acyl-carrier-protein] reductase (n-C4:0) | Acetoacetyl-ACP + H+ + NADPH <=> (3R)-3-Hydroxyacyl-[acyl-carrier protein] + NADP+ | cytosol | 1.1.1.100 | WP_066688820.1 or WP_066689037.1 or WP_066689145.1 or WP_066694439.1 | -
3HAD40: 3-hydroxyacyl-[acyl-carrier-protein] dehydratase (n-C4:0) | (3R)-3-Hydroxyacyl-[acyl-carrier protein] => But-2-enoyl-[acyl-carrier protein] + H2O | cytosol | 4.2.1.58 | WP_066689860.1 | -
EAR40x: Enoyl-[acyl-carrier-protein] reductase (NADH) (n-C4:0) | But-2-enoyl-[acyl-carrier protein] + H+ + NADH => Butyryl-ACP (n-C4:0ACP) + NAD+ | cytosol | 2.3.1.- | WP_066689711.1 or WP_084401733.1 | -
3OAS60: 3-oxoacyl-[acyl-carrier-protein] synthase (n-C6:0) | Butyryl-ACP (n-C4:0ACP) + H+ + Malonyl-[acyl-carrier protein] => 3-Oxohexanoyl-[acyl-carrier protein] + Acyl carrier protein + CO2 | cytosol | 2.3.1.86 | WP_066689178.1 or WP_066692470.1 | -
3OAR60: 3-oxoacyl-[acyl-carrier-protein] reductase (n-C6:0) | 3-Oxohexanoyl-[acyl-carrier protein] + H+ + NADPH <=> (R)-3-Hydroxyhexanoyl-[acyl-carrier protein] + NADP+ | cytosol | 2.3.1.86 | WP_066688820.1 or WP_066689037.1 or WP_066689145.1 or WP_066694439.1 | -
3HAD60: 3-hydroxyacyl-[acyl-carrier-protein] dehydratase (n-C6:0) | (R)-3-Hydroxyhexanoyl-[acyl-carrier protein] => H2O + Trans-Hex-2-enoyl-[acyl-carrier protein] | cytosol | 4.2.1.59 | WP_066689860.1 | -
EAR60x: Enoyl-[acyl-carrier-protein] reductase (NADH) (n-C6:0) | H+ + NADH + Trans-Hex-2-enoyl-[acyl-carrier protein] => Hexanoyl-ACP (n-C6:0ACP) + NAD+ | cytosol | 2.3.1.- | WP_066689711.1 or WP_084401733.1 | -
3OAS80: 3-oxoacyl-[acyl-carrier-protein] synthase (n-C8:0) | H+ + Hexanoyl-ACP (n-C6:0ACP) + Malonyl-[acyl-carrier protein] => 3-Oxooctanoyl-[acyl-carrier protein] + Acyl carrier protein + CO2 | cytosol | 2.3.1.86 | WP_066689178.1 or WP_066692470.1 | -
3OAR80: 3-oxoacyl-[acyl-carrier-protein] reductase (n-C8:0) | 3-Oxooctanoyl-[acyl-carrier protein] + H+ + NADPH <=> (R)-3-Hydroxyoctanoyl-[acyl-carrier protein] + NADP+ | cytosol | 2.3.1.86 | WP_066688820.1 or WP_066689037.1 or WP_066689145.1 or WP_066694439.1 | -
3HAD80: 3-hydroxyacyl-[acyl-carrier-protein] dehydratase (n-C8:0) | (R)-3-Hydroxyoctanoyl-[acyl-carrier protein] => H2O + Trans-Oct-2-enoyl-[acyl-carrier protein] | cytosol | 4.2.1.59 | WP_066689860.1 | -
EAR80x: Enoyl-[acyl-carrier-protein] reductase (NADH) (n-C8:0) | H+ + NADH + Trans-Oct-2-enoyl-[acyl-carrier protein] => NAD+ + Octanoyl-ACP (n-C8:0ACP) | cytosol | 2.3.1.- | WP_066689711.1 or WP_084401733.1 | -
3OAS100: 3-oxoacyl-[acyl-carrier-protein] synthase (n-C10:0) | H+ + Malonyl-[acyl-carrier protein] + Octanoyl-ACP (n-C8:0ACP) => 3-Oxodecanoyl-[acyl-carrier protein] + Acyl carrier protein + CO2 | cytosol | 2.3.1.86 | WP_066689178.1 or WP_066692470.1 | -
3OAR100: 3-oxoacyl-[acyl-carrier-protein] reductase (n-C10:0) | 3-Oxodecanoyl-[acyl-carrier protein] + H+ + NADPH <=> (R)-3-Hydroxydecanoyl-[acyl-carrier protein] + NADP+ | cytosol | 2.3.1.86 | WP_066688820.1 or WP_066689037.1 or WP_066689145.1 or WP_066694439.1 | -
3HAD100: 3-hydroxyacyl-[acyl-carrier-protein] dehydratase (n-C10:0) | (R)-3-Hydroxydecanoyl-[acyl-carrier protein] => H2O + Trans-Dec-2-enoyl-[acyl-carrier protein] | cytosol | 4.2.1.59 | WP_066689860.1 | -
EAR100x: Enoyl-[acyl-carrier-protein] reductase (NADH) (n-C10:0) | H+ + NADH + Trans-Dec-2-enoyl-[acyl-carrier protein] => Decanoyl-ACP (n-C10:0ACP) + NAD+ | cytosol | 2.3.1.- | WP_066689711.1 or WP_084401733.1 | -
3OAS120: 3-oxoacyl-[acyl-carrier-protein] synthase (n-C12:0) | Decanoyl-ACP (n-C10:0ACP) + H+ + Malonyl-[acyl-carrier protein] => 3-Oxododecanoyl-[acyl-carrier protein] + Acyl carrier protein + CO2 | cytosol | 2.3.1.86 | WP_066689178.1 or WP_066692470.1 | -
3OAR120: 3-oxoacyl-[acyl-carrier-protein] reductase (n-C12:0) | 3-Oxododecanoyl-[acyl-carrier protein] + H+ + NADPH <=> (R)-3-Hydroxydodecanoyl-[acyl-carrier protein] + NADP+ | cytosol | 2.3.1.86 | WP_066688820.1 or WP_066689037.1 or WP_066689145.1 or WP_066694439.1 | -
3HAD120: 3-hydroxyacyl-[acyl-carrier-protein] dehydratase (n-C12:0) | (R)-3-Hydroxydodecanoyl-[acyl-carrier protein] => H2O + Trans-Dodec-2-enoyl-[acyl-carrier protein] | cytosol | 4.2.1.59 | WP_066689860.1 | -
EAR120x: Enoyl-[acyl-carrier-protein] reductase (NADH) (n-C12:0) | H+ + NADH + Trans-Dodec-2-enoyl-[acyl-carrier protein] => Dodecanoyl-ACP (n-C12:0ACP) + NAD+ | cytosol | 2.3.1.- | WP_066689711.1 or WP_084401733.1 | -
3OAS140: 3-oxoacyl-[acyl-carrier-protein] synthase (n-C14:0) | Dodecanoyl-ACP (n-C12:0ACP) + H+ + Malonyl-[acyl-carrier protein] => 3-Oxotetradecanoyl-[acyl-carrier protein] + Acyl carrier protein + CO2 | cytosol | 2.3.1.86 | WP_066689178.1 or WP_066692470.1 | -
3OAR140: 3-oxoacyl-[acyl-carrier-protein] reductase (n-C14:0) | 3-Oxotetradecanoyl-[acyl-carrier protein] + H+ + NADPH <=> (R)-3-Hydroxytetradecanoyl-[acyl-carrier protein] + NADP+ | cytosol | 2.3.1.86 | WP_066688820.1 or WP_066689037.1 or WP_066689145.1 or WP_066694439.1 | -
3HAD140: 3-hydroxyacyl-[acyl-carrier-protein] dehydratase (n-C14:0) | (R)-3-Hydroxytetradecanoyl-[acyl-carrier protein] => H2O + Trans-Tetradec-2-enoyl-[acyl-carrier protein] | cytosol | 4.2.1.59 | WP_066689860.1 | -
EAR140x: Enoyl-[acyl-carrier-protein] reductase (NADH) (n-C14:0) | H+ + NADH + Trans-Tetradec-2-enoyl-[acyl-carrier protein] => Myristoyl-ACP (n-C14:0ACP) + NAD+ | cytosol | 2.3.1.- | WP_066689711.1 or WP_084401733.1 | -
3OAS160: 3-oxoacyl-[acyl-carrier-protein] synthase (n-C16:0) | H+ + Malonyl-[acyl-carrier protein] + Myristoyl-ACP (n-C14:0ACP) => 3-Oxohexadecanoyl-[acyl-carrier protein] + Acyl carrier protein + CO2 | cytosol | 2.3.1.86 | WP_066689178.1 or WP_066692470.1 | -
3OAR160: 3-oxoacyl-[acyl-carrier-protein] reductase (n-C16:0) | 3-Oxohexadecanoyl-[acyl-carrier protein] + H+ + NADPH <=> R-3-hydroxypalmitoyl-[acyl-carrier protein] + NADP+ | cytosol | 2.3.1.86 | WP_066688820.1 or WP_066689037.1 or WP_066689145.1 or WP_066694439.1 | -
3HAD160: 3-hydroxyacyl-[acyl-carrier-protein] dehydratase (n-C16:0) | R-3-hydroxypalmitoyl-[acyl-carrier protein] => H2O + Trans-Hexadec-2-enoyl-[acyl-carrier protein] | cytosol | 4.2.1.59 | WP_066689860.1 | -
EAR160x: Enoyl-[acyl-carrier-protein] reductase (NADH) (n-C16:0) | H+ + NADH + Trans-Hexadec-2-enoyl-[acyl-carrier protein] => NAD+ + Palmitoyl-ACP (n-C16:0ACP) | cytosol | 1.3.1.9 | WP_066689711.1 or WP_084401733.1 | -
3OAS180: 3-oxoacyl-[acyl-carrier-protein] synthase (n-C18:0) | H+ + Malonyl-[acyl-carrier protein] + Palmitoyl-ACP (n-C16:0ACP) => 3-Oxooctadecanoyl-[acyl-carrier protein] + Acyl carrier protein + CO2 | cytosol | 2.3.1.41 | WP_066689178.1 or WP_066692470.1 | -
3OAR180: 3-oxoacyl-[acyl-carrier-protein] reductase (n-C18:0) | 3-Oxooctadecanoyl-[acyl-carrier protein] + H+ + NADPH <=> (R)-3-Hydroxyoctadecanoyl-[acyl-carrier protein] + NADP+ | cytosol | 1.1.1.100 | WP_066688820.1 or WP_066689037.1 or WP_066689145.1 or WP_066694439.1 | -
3HAD180: 3-hydroxyacyl-[acyl-carrier-protein] dehydratase (n-C18:0) | (R)-3-Hydroxyoctadecanoyl-[acyl-carrier protein] => H2O + Trans-octadec-2-enoyl-[acyl-carrier protein] | cytosol | 4.2.1.61 | WP_066689860.1 | -
EAR180x: Enoyl-[acyl-carrier-protein] reductase (NADH) (n-C18:0) | H+ + NADH + Trans-octadec-2-enoyl-[acyl-carrier protein] => NAD+ + Octadecanoyl-ACP (n-C18:0ACP) | cytosol | 1.3.1.9 | WP_066689711.1 or WP_084401733.1 | -
EAR180y: Enoyl-[acyl-carrier-protein] reductase (NADPH) (n-C18:0) | H+ + NADPH + Trans-octadec-2-enoyl-[acyl-carrier protein] => NADP+ + Octadecanoyl-ACP (n-C18:0ACP) | cytosol | 1.3.1.10 | WP_066689711.1 | -
AACPS1: Acyl-[acyl-carrier-protein] synthetase (n-C14:0) | Acyl carrier protein + ATP + Tetradecanoate (n-C14:0) => AMP + Myristoyl-ACP (n-C14:0ACP) + Diphosphate | cytosol | 6.2.1.20 | WP_066688340.1 or WP_066690370.1 or (WP_055760552.1 and WP_066688340.1) | -
AACPS2: Acyl-[acyl-carrier-protein] synthetase  (n-C14:1) | Acyl carrier protein + ATP + Tetradecenoate (n-C14:1) => AMP + Diphosphate + Cis-tetradec-7-enoyl-[acyl-carrier protein] (n-C14:1) | cytosol | 6.2.1.20 | WP_066688340.1 or WP_066690370.1 or (WP_055760552.1 and WP_066688340.1) | -
3OAS161: 3-oxoacyl-[acyl-carrier-protein] synthase (n-C16:1) | H+ + Malonyl-[acyl-carrier protein] + Cis-tetradec-7-enoyl-[acyl-carrier protein] (n-C14:1) => 3-oxo-cis-palm-9-eoyl-[acyl-carrier protein] + Acyl carrier protein + CO2 | cytosol | 2.3.1.41 | WP_066689178.1 or WP_066692470.1 | -
3OAR161: 3-oxoacyl-[acyl-carrier-protein] reductase (n-C16:1) | 3-oxo-cis-palm-9-eoyl-[acyl-carrier protein] + H+ + NADPH => (R)-3-hydroxy-cis-palm-9-eoyl-[acyl-carrier protein] + NADP+ | cytosol | 1.1.1.100 | WP_066688820.1 or WP_066689037.1 or WP_066689145.1 or WP_066694439.1 | -
3HAD161: 3-hydroxyacyl-[acyl-carrier-protein] dehydratase (n-C16:1) | (R)-3-hydroxy-cis-palm-9-eoyl-[acyl-carrier protein] => H2O + Trans-3-cis-9-palmitoleoyl-[acyl-carrier protein] | cytosol | 4.2.1.61 | WP_066689860.1 | -
EAR161x: Enoyl-[acyl-carrier-protein] reductase (NADH) (n-C16:1) | H+ + NADH + Trans-3-cis-9-palmitoleoyl-[acyl-carrier protein] => Cis-hexadec-9-enoyl-[acyl-carrier protein] (n-C16:1) + NAD+ | cytosol | 1.3.1.9 | WP_066689711.1 or WP_084401733.1 | -
3OAS181: 3-oxoacyl-[acyl-carrier-protein] synthase (n-C18:1) | H+ + Cis-hexadec-9-enoyl-[acyl-carrier protein] (n-C16:1) + Malonyl-[acyl-carrier protein] => 3-oxo-cis-vacc-11-enoyl-[acyl-carrier protein] + Acyl carrier protein + CO2 | cytosol | 2.3.1.179 | WP_066689178.1 or WP_066692470.1 | -
3OAR181: 3-oxoacyl-[acyl-carrier-protein] reductase (n-C18:1) | 3-oxo-cis-vacc-11-enoyl-[acyl-carrier protein] + H+ + NADPH => (R)-3-hydroxy-cis-vacc-11-enoyl-[acyl-carrier protein] + NADP+ | cytosol | 1.1.1.100 | WP_066688820.1 or WP_066689037.1 or WP_066689145.1 or WP_066694439.1 | -
3HAD181: 3-hydroxyacyl-[acyl-carrier-protein] dehydratase (n-C18:1) | (R)-3-hydroxy-cis-vacc-11-enoyl-[acyl-carrier protein] => H2O + Trans-3-cis-11-vacceoyl-[acyl-carrier protein] | cytosol | 4.2.1.61 | WP_066689860.1 | -
EAR181x: Enoyl-[acyl-carrier-protein] reductase (NADH) (n-C18:1) | H+ + NADH + Trans-3-cis-11-vacceoyl-[acyl-carrier protein] => NAD+ + Cis-octadec-11-enoyl-[acyl-carrier protein] (n-C18:1) | cytosol | 1.3.1.9 | WP_066689711.1 or WP_084401733.1 | -
EAR181y: Enoyl-[acyl-carrier-protein] reductase (NADPH) (n-C18:1) | H+ + NADPH + Trans-3-cis-11-vacceoyl-[acyl-carrier protein] => NADP+ + Cis-octadec-11-enoyl-[acyl-carrier protein] (n-C18:1) | cytosol | 1.3.1.10 | WP_066689711.1 | -
AACPS3: Acyl-[acyl-carrier-protein] synthetase  (n-C16:0) | Acyl carrier protein + ATP + Hexadecanoate (n-C16:0) => AMP + Palmitoyl-ACP (n-C16:0ACP) + Diphosphate | cytosol | 6.2.1.20 | WP_066688340.1 or WP_066690370.1 or (WP_055760552.1 and WP_066688340.1) | -
AACPS4: Acyl-[acyl-carrier-protein] synthetase  (n-C16:1) | Acyl carrier protein + ATP + Hexadecenoate (n-C16:1) => AMP + Cis-hexadec-9-enoyl-[acyl-carrier protein] (n-C16:1) + Diphosphate | cytosol | - | WP_066688340.1 or WP_066690370.1 or (WP_055760552.1 and WP_066688340.1) | -
AACPS5: Acyl-[acyl-carrier-protein] synthetase  (n-C18:1) | Acyl carrier protein + ATP + Octadecenoate (n-C18:1) => AMP + Cis-octadec-11-enoyl-[acyl-carrier protein] (n-C18:1) + Diphosphate | cytosol | - | WP_066688340.1 or WP_066690370.1 or (WP_055760552.1 and WP_066688340.1) | -
AACPS6: Acyl-[acyl-carrier-protein] synthetase  (n-C18:0) | Acyl carrier protein + ATP + Octadecanoate (n-C18:0) => AMP + Octadecanoyl-ACP (n-C18:0ACP) + Diphosphate | cytosol | 6.2.1.20 | WP_066690370.1 or (WP_055760552.1 and WP_066688340.1) | -
AACPS7: Acyl-[acyl-carrier-protein] synthetase  (n-C12:0) | Acyl carrier protein + ATP + Dodecanoate (n-C12:0) => AMP + Dodecanoyl-ACP (n-C12:0ACP) + Diphosphate | cytosol | 6.2.1. | WP_066690370.1 or (WP_055760552.1 and WP_066688340.1) | -
AACPS8: Acyl-[acyl-carrier-protein] synthetase  (n-C10:0) | Acyl carrier protein + ATP + Decanoate (n-C10:0) => AMP + Decanoyl-ACP (n-C10:0ACP) + Diphosphate | cytosol | 6.2.1.20 | WP_066690370.1 or (WP_055760552.1 and WP_066688340.1) | -
AACPS9: Acyl-[acyl-carrier-protein] synthetase  (n-C8:0) | Acyl carrier protein + ATP + Octanoate (n-C8:0) => AMP + Octanoyl-ACP (n-C8:0ACP) + Diphosphate | cytosol | 6.2.1. | WP_066690370.1 or (WP_055760552.1 and WP_066688340.1) | -
EAR161y: Enoyl-[acyl-carrier-protein] reductase (NADPH) (n-C16:1) | H+ + NADPH + Trans-3-cis-9-palmitoleoyl-[acyl-carrier protein] => Cis-hexadec-9-enoyl-[acyl-carrier protein] (n-C16:1) + NADP+ | cytosol | 1.3.1.10 | WP_066689711.1 | -
EAR160y: Enoyl-[acyl-carrier-protein] reductase (NADPH) (n-C16:0) | H+ + NADPH + Trans-Hexadec-2-enoyl-[acyl-carrier protein] => NADP+ + Palmitoyl-ACP (n-C16:0ACP) | cytosol | 1.3.1.10 | WP_066689711.1 | -
EAR140y: Enoyl-[acyl-carrier-protein] reductase (NADPH) (n-C14:0) | H+ + NADPH + Trans-Tetradec-2-enoyl-[acyl-carrier protein] => Myristoyl-ACP (n-C14:0ACP) + NADP+ | cytosol | 2.3.1.86 | WP_066689711.1 | -
EAR120y: Enoyl-[acyl-carrier-protein] reductase (NADPH) (n-C12:0) | H+ + NADPH + Trans-Dodec-2-enoyl-[acyl-carrier protein] => Dodecanoyl-ACP (n-C12:0ACP) + NADP+ | cytosol | 2.3.1.86 | WP_066689711.1 | -
EAR100y: Enoyl-[acyl-carrier-protein] reductase (NADPH) (n-C10:0) | H+ + NADPH + Trans-Dec-2-enoyl-[acyl-carrier protein] => Decanoyl-ACP (n-C10:0ACP) + NADP+ | cytosol | 2.3.1.86 | WP_066689711.1 | -
T2DECAI: Trans-2-decenoyl-ACP isomerase | Trans-Dec-2-enoyl-[acyl-carrier protein] <=> Cis-dec-3-enoyl-[acyl-carrier protein] (n-C10:1) | cytosol | - | WP_066689860.1 | -
3OAS121: 3-oxoacyl-[acyl-carrier-protein] synthase (n-C12:1) | Cis-dec-3-enoyl-[acyl-carrier protein] (n-C10:1) + H+ + Malonyl-[acyl-carrier protein] => 3-oxo-cis-dodec-5-enoyl-[acyl-carrier protein] + Acyl carrier protein + CO2 | cytosol | 2.3.1.41 | WP_066689178.1 or WP_066692470.1 | -
3OAR121: 3-oxoacyl-[acyl-carrier-protein] reductase (n-C12:1) | 3-oxo-cis-dodec-5-enoyl-[acyl-carrier protein] + H+ + NADPH => (R)-3-hydroxy-cis-dodec-5-enoyl-[acyl-carrier protein] + NADP+ | cytosol | 1.1.1.100 | WP_066688820.1 or WP_066689037.1 or WP_066689145.1 or WP_066694439.1 | -
3HAD121: 3-hydroxyacyl-[acyl-carrier-protein] dehydratase (n-C12:1) | (R)-3-hydroxy-cis-dodec-5-enoyl-[acyl-carrier protein] => H2O + Trans-3-cis-5-dodecenoyl-[acyl-carrier protein] | cytosol | 4.2.1.61 | WP_066689860.1 | -
EAR121x: Enoyl-[acyl-carrier-protein] reductase (NADH) (n-C12:1) | H+ + NADH + Trans-3-cis-5-dodecenoyl-[acyl-carrier protein] => Cis-dodec-5-enoyl-[acyl-carrier protein] (n-C12:1) + NAD+ | cytosol | 1.3.1.9 | WP_066689711.1 or WP_084401733.1 | -
3OAS141: 3-oxoacyl-[acyl-carrier-protein] synthase (n-C14:1) | Cis-dodec-5-enoyl-[acyl-carrier protein] (n-C12:1) + H+ + Malonyl-[acyl-carrier protein] => 3-oxo-cis-myristol-7-eoyl-[acyl-carrier protein] + Acyl carrier protein + CO2 | cytosol | 2.3.1.41 | WP_066689178.1 or WP_066692470.1 | -
3OAR141: 3-oxoacyl-[acyl-carrier-protein] reductase (n-C14:1) | 3-oxo-cis-myristol-7-eoyl-[acyl-carrier protein] + H+ + NADPH => (R)-3-hydroxy-cis-myristol-7-eoyl-[acyl-carrier protein] + NADP+ | cytosol | 1.1.1.100 | WP_066688820.1 or WP_066689037.1 or WP_066689145.1 or WP_066694439.1 | -
3HAD141: 3-hydroxyacyl-[acyl-carrier-protein] dehydratase (n-C14:1) | (R)-3-hydroxy-cis-myristol-7-eoyl-[acyl-carrier protein] => H2O + Trans-3-cis-7-myristoleoyl-[acyl-carrier protein] | cytosol | 4.2.1.61 | WP_066689860.1 | -
EAR141x: Enoyl-[acyl-carrier-protein] reductase (NADH) (n-C14:1) | H+ + NADH + Trans-3-cis-7-myristoleoyl-[acyl-carrier protein] => NAD+ + Cis-tetradec-7-enoyl-[acyl-carrier protein] (n-C14:1) | cytosol | 1.3.1.9 | WP_066689711.1 or WP_084401733.1 | -
EAR141y: Enoyl-[acyl-carrier-protein] reductase (NADPH) (n-C14:1) | H+ + NADPH + Trans-3-cis-7-myristoleoyl-[acyl-carrier protein] => NADP+ + Cis-tetradec-7-enoyl-[acyl-carrier protein] (n-C14:1) | cytosol | 1.3.1.10 | WP_066689711.1 | -
EAR121y: Enoyl-[acyl-carrier-protein] reductase (NADPH) (n-C12:1) | H+ + NADPH + Trans-3-cis-5-dodecenoyl-[acyl-carrier protein] => Cis-dodec-5-enoyl-[acyl-carrier protein] (n-C12:1) + NADP+ | cytosol | 1.3.1.10 | WP_066689711.1 | -
EAR80y: Enoyl-[acyl-carrier-protein] reductase (NADPH) (n-C8:0) | H+ + NADPH + Trans-Oct-2-enoyl-[acyl-carrier protein] => NADP+ + Octanoyl-ACP (n-C8:0ACP) | cytosol | 2.3.1.86 | WP_066689711.1 | -
EAR60y: Enoyl-[acyl-carrier-protein] reductase (NADPH) (n-C6:0) | H+ + NADPH + Trans-Hex-2-enoyl-[acyl-carrier protein] => Hexanoyl-ACP (n-C6:0ACP) + NADP+ | cytosol | 2.3.1.86 | WP_066689711.1 | -
EAR40y: Enoyl-[acyl-carrier-protein] reductase (NADPH) (n-C4:0) | But-2-enoyl-[acyl-carrier protein] + H+ + NADPH => Butyryl-ACP (n-C4:0ACP) + NADP+ | cytosol | 2.3.1.86 | WP_066689711.1 | -
ALAALAr: D-alanine-D-alanine ligase (reversible) | 2 D-Alanine + ATP <=> ADP + D-Alanyl-D-alanine + H+ + Phosphate | cytosol | 6.3.2.4 | WP_084401242.1 | -
UGMDDS: UDP-N-acetylmuramoyl-L-alanyl-D-glutamyl-meso-2,6-diaminopimeloyl-D-alanyl-D-alanine synthetase | D-Alanyl-D-alanine + ATP + UDP-N-acetylmuramoyl-L-alanyl-D-gamma-glutamyl-meso-2,6-diaminopimelate => ADP + H+ + Phosphate + UDP-N-acetylmuramoyl-L-alanyl-D-glutamyl-meso-2,6-diaminopimeloyl-D-alanyl-D-alanine | cytosol | 6.3.2.10 | WP_066688028.1 | -
PAPPT3: Phospho-N-acetylmuramoyl-pentapeptide-transferase (meso-2,6-diaminopimelate) | Undecaprenyl phosphate + UDP-N-acetylmuramoyl-L-alanyl-D-glutamyl-meso-2,6-diaminopimeloyl-D-alanyl-D-alanine => Undecaprenyl-diphospho-N-acetylmuramoyl-L-alanyl-D-glutamyl-meso-2,6-diaminopimeloyl-D-alanyl-D-alanine + UMP | cytosol | 2.7.8.13 | WP_066688029.1 | -
UAGPT3: UDP-N-acetylglucosamine-N-acetylmuramyl-(pentapeptide)pyrophosphoryl-undecaprenol N-acetylglucosamine transferase | UDP-N-acetyl-D-glucosamine + Undecaprenyl-diphospho-N-acetylmuramoyl-L-alanyl-D-glutamyl-meso-2,6-diaminopimeloyl-D-alanyl-D-alanine => H+ + Undecaprenyl-diphospho-N-acetylmuramoyl-(N-acetylglucosamine)-L-ala-D-glu-meso-2,6-diaminopimeloyl-D-ala-D-ala + UDP | cytosol | 2.4.1.227 | WP_066686988.1 | -
FACOAL100t2pp: Fatty-acid-CoA ligase (decanoate transport via vectoral Co-A coupling) | ATP [cytosol] + CoA [cytosol] + Decanoate (n-C10:0) [periplasm] + H+ [periplasm] => AMP [cytosol] + Decanoyl-CoA (n-C10:0CoA) [cytosol] + H+ [cytosol] + Diphosphate [cytosol] | several | - | WP_066689106.1 or WP_084401567.1 or WP_084401657.1 | -
FACOAE100: Fatty-acid-CoA thioesterase (decanoate) | Decanoyl-CoA (n-C10:0CoA) + H2O => CoA + Decanoate (n-C10:0) + H+ | cytosol | 3.1.2.2 | WP_066689116.1 | -
FACOAL120t2pp: Fatty-acid-CoA ligase (dodecanoate transport via vectoral Co-A coupling) | ATP [cytosol] + CoA [cytosol] + Dodecanoate (n-C12:0) [periplasm] + H+ [periplasm] => AMP [cytosol] + Dodecanoyl-CoA (n-C12:0CoA) [cytosol] + H+ [cytosol] + Diphosphate [cytosol] | several | - | WP_066689106.1 or WP_084401567.1 or WP_084401657.1 | -
FACOAE120: Fatty-acid-CoA thioesterase (dodecanoate) | Dodecanoyl-CoA (n-C12:0CoA) + H2O => CoA + Dodecanoate (n-C12:0) + H+ | cytosol | 3.1.2.2 | WP_066689116.1 | -
FACOAL140t2pp: Fatty-acid-CoA ligase (tetradecanoate transport via vectoral Co-A coupling) | ATP [cytosol] + CoA [cytosol] + H+ [periplasm] + Tetradecanoate (n-C14:0) [periplasm] => AMP [cytosol] + H+ [cytosol] + Diphosphate [cytosol] + Tetradecanoyl-CoA (n-C14:0CoA) [cytosol] | several | - | WP_066689106.1 or WP_084401567.1 or WP_084401657.1 | -
FACOAE140: Fatty-acid-CoA thioesterase (tetradecanoate) | H2O + Tetradecanoyl-CoA (n-C14:0CoA) => CoA + H+ + Tetradecanoate (n-C14:0) | cytosol | 3.1.2.2 | WP_066689116.1 or WP_066694401.1 | -
FACOAL141t2pp: Fatty-acid-CoA ligase (tetradecenoate transport via vectoral Co-A coupling) | ATP [cytosol] + CoA [cytosol] + H+ [periplasm] + Tetradecenoate (n-C14:1) [periplasm] => AMP [cytosol] + H+ [cytosol] + Diphosphate [cytosol] + Tetradecenoyl-CoA (n-C14:1CoA) [cytosol] | several | - | WP_066689106.1 or WP_084401567.1 or WP_084401657.1 | -
FACOAE141: Fatty-acid-CoA thioesterase (tetradecenoate) | H2O + Tetradecenoyl-CoA (n-C14:1CoA) => CoA + H+ + Tetradecenoate (n-C14:1) | cytosol | - | WP_066689116.1 | -
FACOAL160t2pp: Fatty-acid-CoA ligase (hexadecanoate transport via vectoral Co-A coupling) | ATP [cytosol] + CoA [cytosol] + H+ [periplasm] + Hexadecanoate (n-C16:0) [periplasm] => AMP [cytosol] + H+ [cytosol] + Palmitoyl-CoA (n-C16:0CoA) [cytosol] + Diphosphate [cytosol] | several | - | WP_066689106.1 or WP_084401567.1 or WP_084401657.1 | -
FACOAE160: Fatty-acid-CoA thioesterase (hexadecanoate) | H2O + Palmitoyl-CoA (n-C16:0CoA) => CoA + H+ + Hexadecanoate (n-C16:0) | cytosol | 3.1.2.22 | WP_066689116.1 or WP_066694401.1 | -
FACOAL161t2pp: Fatty-acid-CoA ligase (hexadecenoate transport via vectoral Co-A coupling) | ATP [cytosol] + CoA [cytosol] + H+ [periplasm] + Hexadecenoate (n-C16:1) [periplasm] => AMP [cytosol] + H+ [cytosol] + Hexadecenoyl-CoA (n-C16:1CoA) [cytosol] + Diphosphate [cytosol] | several | - | WP_066689106.1 or WP_084401567.1 or WP_084401657.1 | -
FACOAE161: Fatty-acid-CoA thioesterase (hexadecenoate) | H2O + Hexadecenoyl-CoA (n-C16:1CoA) => CoA + H+ + Hexadecenoate (n-C16:1) | cytosol | - | WP_066689116.1 or WP_066694401.1 | -
FACOAL180t2pp: Fatty-acid-CoA ligase (octadecanoate transport via vectoral Co-A coupling) | ATP [cytosol] + CoA [cytosol] + H+ [periplasm] + Octadecanoate (n-C18:0) [periplasm] => AMP [cytosol] + H+ [cytosol] + Diphosphate [cytosol] + Stearoyl-CoA (n-C18:0CoA) [cytosol] | several | - | WP_066689106.1 or WP_084401567.1 or WP_084401657.1 | -
FACOAE180: Fatty-acid-CoA thioesterase (octadecanoate) | H2O + Stearoyl-CoA (n-C18:0CoA) => CoA + H+ + Octadecanoate (n-C18:0) | cytosol | 3.1.2.2 | WP_066689116.1 | -
FACOAL181t2pp: Fatty-acid-CoA ligase (octadecenoate transport via vectoral Co-A coupling) | ATP [cytosol] + CoA [cytosol] + H+ [periplasm] + Octadecenoate (n-C18:1) [periplasm] => AMP [cytosol] + H+ [cytosol] + Octadecenoyl-CoA (n-C18:1CoA) [cytosol] + Diphosphate [cytosol] | several | - | WP_066689106.1 or WP_084401567.1 or WP_084401657.1 | -
FACOAE181: Fatty-acid-CoA thioesterase (octadecenoate) | H2O + Octadecenoyl-CoA (n-C18:1CoA) => CoA + H+ + Octadecenoate (n-C18:1) | cytosol | - | WP_066689116.1 | -
FACOAL60t2pp: Fatty-acid-CoA ligase (hexanoate transport via vectoral Co-A coupling) | ATP [cytosol] + CoA [cytosol] + H+ [periplasm] + Hexanoate (n-C6:0) [periplasm] => AMP [cytosol] + H+ [cytosol] + Hexanoyl-CoA (n-C6:0CoA) [cytosol] + Diphosphate [cytosol] | several | - | WP_066689106.1 or WP_084401567.1 or WP_084401657.1 | -
FACOAE60: Fatty-acid-CoA thioesterase (hexanoate) | H2O + Hexanoyl-CoA (n-C6:0CoA) => CoA + H+ + Hexanoate (n-C6:0) | cytosol | - | WP_066689116.1 | -
FACOAL80t2pp: Fatty-acid-CoA ligase (octanoate transport via vectoral Co-A coupling) | ATP [cytosol] + CoA [cytosol] + H+ [periplasm] + Octanoate (n-C8:0) [periplasm] => AMP [cytosol] + H+ [cytosol] + Octanoyl-CoA (n-C8:0CoA) [cytosol] + Diphosphate [cytosol] | several | - | WP_066689106.1 or WP_084401567.1 or WP_084401657.1 | -
FACOAE80: Fatty-acid-CoA thioesterase (octanoate) | H2O + Octanoyl-CoA (n-C8:0CoA) => CoA + H+ + Octanoate (n-C8:0) | cytosol | - | WP_066689116.1 | -
G1PACT: Glucosamine-1-phosphate N-acetyltransferase | Acetyl-CoA + D-Glucosamine 1-phosphate => N-Acetyl-D-glucosamine 1-phosphate + CoA + H+ | cytosol | 2.3.1.157 | WP_066690484.1 or WP_066691192.1 | -
UAGDP: UDP-N-acetylglucosamine diphosphorylase | N-Acetyl-D-glucosamine 1-phosphate + H+ + UTP => Diphosphate + UDP-N-acetyl-D-glucosamine | cytosol | 2.7.7.23 | WP_066690484.1 or WP_066691192.1 | -
UAGCVT: UDP-N-acetylglucosamine 1-carboxyvinyltransferase | Phosphoenolpyruvate + UDP-N-acetyl-D-glucosamine => Phosphate + UDP-N-acetyl-3-O-(1-carboxyvinyl)-D-glucosamine | cytosol | 2.5.1.7 | WP_066688380.1 | -
UAPGR: UDP-N-acetylenolpyruvoylglucosamine reductase | H+ + NADPH + UDP-N-acetyl-3-O-(1-carboxyvinyl)-D-glucosamine => NADP+ + UDP-N-acetylmuramate | cytosol | 1.3.1.98 | WP_066686995.1 | -
UAMAS: UDP-N-acetylmuramoyl-L-alanine synthetase | L-Alanine + ATP + UDP-N-acetylmuramate => ADP + H+ + Phosphate + UDP-N-acetylmuramoyl-L-alanine | cytosol | 6.3.2.8 | WP_066686990.1 or WP_066691804.1 | -
UAMAGS: UDP-N-acetylmuramoyl-L-alanyl-D-glutamate synthetase | ATP + D-Glutamate + UDP-N-acetylmuramoyl-L-alanine => ADP + H+ + Phosphate + UDP-N-acetylmuramoyl-L-alanyl-D-glutamate | cytosol | 6.3.2.9 | WP_084401182.1 | -
UAAGDS: UDP-N-acetylmuramoyl-L-alanyl-D-glutamyl-meso-2,6-diaminopimelate synthetase | Meso-2,6-Diaminoheptanedioate + ATP + UDP-N-acetylmuramoyl-L-alanyl-D-glutamate => ADP + H+ + Phosphate + UDP-N-acetylmuramoyl-L-alanyl-D-gamma-glutamyl-meso-2,6-diaminopimelate | cytosol | 6.3.2.13 | WP_066686979.1 | -
GALUi: UTP-glucose-1-phosphate uridylyltransferase (irreversible) | D-Glucose 1-phosphate + H+ + UTP => Diphosphate + UDPglucose | cytosol | 2.7.7.9 | WP_066688599.1 | -
UDPGD: UDPglucose 6-dehydrogenase | H2O + 2 NAD+ + UDPglucose => 3 H+ + 2 NADH + UDP-D-glucuronate | cytosol | 1.1.1.22 | WP_066688494.1 | -
GF6PTA: Glutamine-fructose-6-phosphate transaminase | D-Fructose 6-phosphate + L-Glutamine => D-Glucosamine 6-phosphate + L-Glutamate | cytosol | 2.6.1.16 | WP_066690486.1 or WP_066693599.1 | -
PGAMT: Phosphoglucosamine mutase | D-Glucosamine 1-phosphate <=> D-Glucosamine 6-phosphate | cytosol | 5.4.2.10 | WP_066686914.1 | -
GLUR: Glutamate racemase | D-Glutamate <=> L-Glutamate | cytosol | 5.1.1.3 | WP_066688779.1 | -
MI1PP: Myo-inositol 1-phosphatase | H2O + 1D-myo-Inositol 1-phosphate => Myo-Inositol + Phosphate | cytosol | 3.1.3.25 | WP_066687289.1 or WP_066689905.1 | -
TDPDRR: DTDP-4-dehydrorhamnose reductase | DTDP-4-dehydro-6-deoxy-L-mannose + H+ + NADPH => DTDP-L-rhamnose + NADP+ | cytosol | 1.1.1.133 | WP_066693453.1 | -
UDCPDP: Undecaprenyl-diphosphatase | H2O + Undecaprenyl diphosphate => H+ + Phosphate + Undecaprenyl phosphate | cytosol | - | WP_084401748.1 | -
GDPMNH: GDP-mannose mannosyl hydrolase | GDP-D-mannose + H2O => GDP + H+ + D-Mannose | cytosol | - | - | -
GDPMNP: GDP-mannose phyrophosphatase | GDP-D-mannose + H2O => GMP + 2 H+ + D-Mannose 1-phosphate | cytosol | 3.6.1.21 | - | -
MAN1PT2: Mannose-1-phosphate guanylyltransferase (GDP) | GDP + H+ + D-Mannose 1-phosphate => GDP-D-mannose + Phosphate | cytosol | 2.7.7.22 | WP_066689416.1 or WP_084401309.1 | -

Genes: WP_066689860.1, WP_066688820.1, WP_066689037.1, WP_066689145.1, WP_066694439.1, WP_066689178.1, WP_066692470.1, WP_066688340.1, WP_066690370.1, WP_055760552.1, WP_084401242.1, WP_066689711.1, WP_084401733.1, WP_066689116.1, WP_066694401.1, WP_066689106.1, WP_084401567.1, WP_084401657.1, WP_066690484.1, WP_066691192.1, WP_066688599.1, WP_066690486.1, WP_066693599.1, WP_066688779.1, WP_066689416.1, WP_084401309.1, WP_066687289.1, WP_066689905.1, WP_066688029.1, WP_066686914.1, WP_066693453.1, WP_066686979.1, WP_066688380.1, WP_066686988.1, WP_084401182.1, WP_066686990.1, WP_066691804.1, WP_066686995.1, WP_084401748.1, WP_066688494.1, WP_066688028.1